# Exopolysaccharide biosynthesis - Candidatus Ornithobacterium hominis
KEGG pathway ohm00543
Organism: Candidatus Ornithobacterium hominis (Prokaryotes > Bacteria > Bacteroidota > Ornithobacterium)
Derived from the reference map by orthology, which does not show that the pathway is active here.
Only part of this genome's gene assignments is listed here.
Class: Metabolism > Glycan biosynthesis and metabolism

Genes
MSHRCOH1_08695: Serine acetyltransferase [K00640; EC 2.3.1.30]
